A KEGG organism pathway
Organism: Flavihumibacter rivuli (Prokaryotes > Bacteria > Bacteroidota > Flavihumibacter)
The steps and any description are KEGG's general ones. This genome's genes are matched to them by orthology.
Only part of this genome's gene assignments is listed here.

Genes
- KJS94_03300: aminodeoxychorismate/anthranilate synthase component II [K01658; EC 4.1.3.27]
- KJS94_00050: long-chain-fatty-acid---CoA ligase [K01897; EC 6.2.1.3]
- KJS94_11050: long-chain-fatty-acid---CoA ligase [K01897; EC 6.2.1.3]
- KJS94_08260: dipeptide ABC transporter ATP-binding protein [K02031]
- secA (KJS94_00240): preprotein translocase subunit SecA [K03070; EC 7.4.2.8]
- secE (KJS94_08060): preprotein translocase subunit SecE [K03073]
- secG (KJS94_06745): preprotein translocase subunit SecG [K03075]
- secY (KJS94_07350): preprotein translocase subunit SecY [K03076]
- ffh (KJS94_09310): signal recognition particle subunit SRP54 [K03106; EC 3.6.5.4]
- ftsY (KJS94_06500): fused signal recognition particle receptor [K03110]
- yajC (KJS94_07085): preprotein translocase subunit YajC [K03210]
- yidC (KJS94_07650): YidC/Oxa1 family membrane protein insertase [K03217]
- ribD (KJS94_00700): diaminohydroxyphosphoribosylaminopyrimidine deaminase / 5-amino-6-(5-phosphoribosylamino)uracil reductase [K11752; EC 3.5.4.26, 1.1.1.193]
- secDF (KJS94_07110): SecD/SecF fusion protein [K12257]

Name of this pathway: Quorum sensing - Flavihumibacter rivuli
KEGG pathway flv02024
Class: Cellular Processes > Cellular community - prokaryotes
